Organism: Malus domestica
Source: MapMan bin assignment (PLAZA 5.0)

Glutathione S-conjugate transporter (3):
MD05G1275500, MD10G1255300, MD10G1255500

MapMan bin: External stimuli response > toxic compounds > arsenic > vacuolar sequestration
Identifier: 26.7.2.4
Parent bin: External stimuli response > toxic compounds > arsenic
Child terms with annotated genes: External stimuli response > toxic compounds > arsenic > vacuolar sequestration > glutathione S-conjugate transporter (3)
